Regulon: Peaxi162Scf00928g00112 targets
Species: Petunia axillaris
Database: PlantRegMap
Method: promoter scan with the factor's binding motif, no further support

Genes with the motif in their promoter (1230):
Peaxi162Scf00000g00676, Peaxi162Scf00000g00801, Peaxi162Scf00001g00004, Peaxi162Scf00001g00054, Peaxi162Scf00001g00254, Peaxi162Scf00001g00262, Peaxi162Scf00001g00347, Peaxi162Scf00001g00510, Peaxi162Scf00001g00606, Peaxi162Scf00001g04919, Peaxi162Scf00001g10213, Peaxi162Scf00001g34002, Peaxi162Scf00002g00815, Peaxi162Scf00002g00818, Peaxi162Scf00002g01721, Peaxi162Scf00002g05421, Peaxi162Scf00003g00013, Peaxi162Scf00003g00145, Peaxi162Scf00003g00267, Peaxi162Scf00003g00461, Peaxi162Scf00003g00473, Peaxi162Scf00003g00489, Peaxi162Scf00003g00813, Peaxi162Scf00003g01343, Peaxi162Scf00003g01811,
Peaxi162Scf00003g02043, Peaxi162Scf00003g02445, Peaxi162Scf00003g02547, Peaxi162Scf00003g02634, Peaxi162Scf00003g03237, Peaxi162Scf00003g03238, Peaxi162Scf00003g03239, Peaxi162Scf00003g03346, Peaxi162Scf00003g05235, Peaxi162Scf00003g05358, Peaxi162Scf00003g05382, Peaxi162Scf00003g05391, Peaxi162Scf00003t00282, Peaxi162Scf00004g00092, Peaxi162Scf00004g00187, Peaxi162Scf00004g00263, Peaxi162Scf00004g00318, Peaxi162Scf00004g02316, Peaxi162Scf00004g02410, Peaxi162Scf00004g02916, Peaxi162Scf00004g03717, Peaxi162Scf00005g02811, Peaxi162Scf00005g05112, Peaxi162Scf00006g00211, Peaxi162Scf00006g00323,
Peaxi162Scf00006g01510, Peaxi162Scf00006g01613, Peaxi162Scf00007g01226, Peaxi162Scf00007g01230, Peaxi162Scf00007g01347, Peaxi162Scf00007g01823, Peaxi162Scf00007g02414, Peaxi162Scf00007g02726, Peaxi162Scf00008g00438, Peaxi162Scf00008g03911, Peaxi162Scf00009g00529, Peaxi162Scf00009g02317, Peaxi162Scf00010g00308, Peaxi162Scf00010g00344, Peaxi162Scf00011g00133, Peaxi162Scf00011g00138, Peaxi162Scf00011g00271, Peaxi162Scf00011g00742, Peaxi162Scf00011g00941, Peaxi162Scf00011g01123, Peaxi162Scf00011g01125, Peaxi162Scf00011g01628, Peaxi162Scf00011g01847, Peaxi162Scf00012g00206, Peaxi162Scf00012g01926,
Peaxi162Scf00013g00007, Peaxi162Scf00013g00332, Peaxi162Scf00013g00627, Peaxi162Scf00013g03332, Peaxi162Scf00013t00341, Peaxi162Scf00014g01720, Peaxi162Scf00015g00027, Peaxi162Scf00015g00042, Peaxi162Scf00015g00128, Peaxi162Scf00015g00145, Peaxi162Scf00015g01034, Peaxi162Scf00015g02110, Peaxi162Scf00015g02410, Peaxi162Scf00015g02513, Peaxi162Scf00015g02810, Peaxi162Scf00016g00034, Peaxi162Scf00016g00047, Peaxi162Scf00016g00114, Peaxi162Scf00016g00145, Peaxi162Scf00016g00211, Peaxi162Scf00016g00336, Peaxi162Scf00016g00435, Peaxi162Scf00016g00739, Peaxi162Scf00016g00832, Peaxi162Scf00016g01221,
Peaxi162Scf00016g02127, Peaxi162Scf00016g02313, Peaxi162Scf00016g02324, Peaxi162Scf00016g02533, Peaxi162Scf00016g02621, Peaxi162Scf00016g02737, Peaxi162Scf00016g02740, Peaxi162Scf00016g02810, Peaxi162Scf00016g03341, Peaxi162Scf00016g03456, Peaxi162Scf00016g10154, Peaxi162Scf00017g00044, Peaxi162Scf00017g00227, Peaxi162Scf00017g00319, Peaxi162Scf00017g00320, Peaxi162Scf00017g02122, Peaxi162Scf00017g02211, Peaxi162Scf00017g02523, Peaxi162Scf00017g02627, Peaxi162Scf00017g02629, Peaxi162Scf00017g02823, Peaxi162Scf00017g02914, Peaxi162Scf00017g03031, Peaxi162Scf00019g00033, Peaxi162Scf00019g00184,
Peaxi162Scf00019g00201, Peaxi162Scf00019g01111, Peaxi162Scf00020g00194, Peaxi162Scf00020g00726, Peaxi162Scf00020g00731, Peaxi162Scf00020g00814, Peaxi162Scf00020g01226, Peaxi162Scf00020g01526, Peaxi162Scf00020g02131, Peaxi162Scf00021g00116, Peaxi162Scf00021g00139, Peaxi162Scf00021g00238, Peaxi162Scf00021g00920, Peaxi162Scf00024g02316, Peaxi162Scf00025g00094, Peaxi162Scf00025g00263, Peaxi162Scf00025g02825, Peaxi162Scf00026g00187, Peaxi162Scf00026g00288, Peaxi162Scf00026g00915, Peaxi162Scf00026g03113, Peaxi162Scf00026t00221, Peaxi162Scf00027g00138, Peaxi162Scf00027g02615, Peaxi162Scf00028g00117,
Peaxi162Scf00028g00415, Peaxi162Scf00028g00419, Peaxi162Scf00029g00012, Peaxi162Scf00029g03213, Peaxi162Scf00030g02415, Peaxi162Scf00031g00232, Peaxi162Scf00032g00413, Peaxi162Scf00033g00307, Peaxi162Scf00034g02718, Peaxi162Scf00036g01918, Peaxi162Scf00037g00014, Peaxi162Scf00037g00191, Peaxi162Scf00037g00226, Peaxi162Scf00037g00925, Peaxi162Scf00037g01417, Peaxi162Scf00038g00063, Peaxi162Scf00038g00131, Peaxi162Scf00038g00222, Peaxi162Scf00038g00521, Peaxi162Scf00038g01028, Peaxi162Scf00038g01234, Peaxi162Scf00038g01941, Peaxi162Scf00038g02225, Peaxi162Scf00038g02253, Peaxi162Scf00038g02335,
Peaxi162Scf00038g02414, Peaxi162Scf00038g02434, Peaxi162Scf00039g00093, Peaxi162Scf00039g00429, Peaxi162Scf00041g01737, Peaxi162Scf00042g01217, Peaxi162Scf00042g02520, Peaxi162Scf00043g00132, Peaxi162Scf00044g01721, Peaxi162Scf00045g00028, Peaxi162Scf00045g00034, Peaxi162Scf00045g00131, Peaxi162Scf00045g00167, Peaxi162Scf00045g00327, Peaxi162Scf00045g00450, Peaxi162Scf00045g00729, Peaxi162Scf00045g01323, Peaxi162Scf00045g01932, Peaxi162Scf00045g01945, Peaxi162Scf00045g02114, Peaxi162Scf00045g02432, Peaxi162Scf00047g00328, Peaxi162Scf00047g00338, Peaxi162Scf00047g00342, Peaxi162Scf00048g00153,
Peaxi162Scf00048g00195, Peaxi162Scf00049g00077, Peaxi162Scf00049g00208, Peaxi162Scf00049g00231, Peaxi162Scf00049g02220, Peaxi162Scf00049g02410, Peaxi162Scf00049g02514, Peaxi162Scf00050g00628, Peaxi162Scf00050g02219, Peaxi162Scf00051g00001, Peaxi162Scf00051g00105, Peaxi162Scf00051g00207, Peaxi162Scf00051g00621, Peaxi162Scf00056g00015, Peaxi162Scf00057g00024, Peaxi162Scf00057g00209, Peaxi162Scf00057g00229, Peaxi162Scf00058g00026, Peaxi162Scf00058g02111, Peaxi162Scf00058g02410, Peaxi162Scf00060g00124, Peaxi162Scf00061g00093, Peaxi162Scf00062g00128, Peaxi162Scf00062g00138, Peaxi162Scf00062g00165,
Peaxi162Scf00062g00166, Peaxi162Scf00062g00418, Peaxi162Scf00062g00930, Peaxi162Scf00064g00002, Peaxi162Scf00064g00056, Peaxi162Scf00064g00062, Peaxi162Scf00064g00130, Peaxi162Scf00064g00135, Peaxi162Scf00064g00139, Peaxi162Scf00064g00629, Peaxi162Scf00064g00911, Peaxi162Scf00064g01121, Peaxi162Scf00064g01327, Peaxi162Scf00064g01633, Peaxi162Scf00065g00099, Peaxi162Scf00065g01016, Peaxi162Scf00065g01020, Peaxi162Scf00065g01031, Peaxi162Scf00065g10111, Peaxi162Scf00066g00072, Peaxi162Scf00066g00134, Peaxi162Scf00066g00427, Peaxi162Scf00066g00613, Peaxi162Scf00066g00717, Peaxi162Scf00067g00055,
Peaxi162Scf00068g01814, Peaxi162Scf00068g02117, Peaxi162Scf00068g02311, Peaxi162Scf00068g02417, Peaxi162Scf00069g00117, Peaxi162Scf00069g00320, Peaxi162Scf00071g00088, Peaxi162Scf00071g00114, Peaxi162Scf00071g00228, Peaxi162Scf00071g00258, Peaxi162Scf00071g00429, Peaxi162Scf00071g00537, Peaxi162Scf00071g00541, Peaxi162Scf00071g00635, Peaxi162Scf00071g00936, Peaxi162Scf00071g00941, Peaxi162Scf00071g01413, Peaxi162Scf00073g00129, Peaxi162Scf00073g00173, Peaxi162Scf00073g01724, Peaxi162Scf00073g02032, Peaxi162Scf00074g00026, Peaxi162Scf00074g00151, Peaxi162Scf00074g00363, Peaxi162Scf00074g00547,
Peaxi162Scf00074g00633, Peaxi162Scf00074g01024, Peaxi162Scf00074g01028, Peaxi162Scf00074g01126, Peaxi162Scf00074g01135, Peaxi162Scf00074g01143, Peaxi162Scf00074g01735, Peaxi162Scf00074g01831, Peaxi162Scf00074g02036, Peaxi162Scf00075g00031, Peaxi162Scf00075g00120, Peaxi162Scf00075g00125, Peaxi162Scf00075g01235, Peaxi162Scf00075g01928, Peaxi162Scf00078g00352, Peaxi162Scf00078g00824, Peaxi162Scf00078g01021, Peaxi162Scf00078g01329, Peaxi162Scf00078g01420, Peaxi162Scf00079g00194, Peaxi162Scf00079g00214, Peaxi162Scf00079g00616, Peaxi162Scf00079g01814, Peaxi162Scf00079t00061, Peaxi162Scf00080g00202,
Peaxi162Scf00081g01710, Peaxi162Scf00082g00098, Peaxi162Scf00082g10217, Peaxi162Scf00083g00204, Peaxi162Scf00083g00716, Peaxi162Scf00083g01229, Peaxi162Scf00083g01924, Peaxi162Scf00084g00168, Peaxi162Scf00084g00314, Peaxi162Scf00084g00519, Peaxi162Scf00085g00530, Peaxi162Scf00086g00125, Peaxi162Scf00087g00044, Peaxi162Scf00087g00149, Peaxi162Scf00088g00077, Peaxi162Scf00088g00125, Peaxi162Scf00088g00616, Peaxi162Scf00088g01011, Peaxi162Scf00089g00145, Peaxi162Scf00089g00242, Peaxi162Scf00089g00334, Peaxi162Scf00089g00635, Peaxi162Scf00089g00842, Peaxi162Scf00089g01132, Peaxi162Scf00089g01810,
Peaxi162Scf00089g01844, Peaxi162Scf00090g02114, Peaxi162Scf00091g00063, Peaxi162Scf00092g00336, Peaxi162Scf00092g00337, Peaxi162Scf00092g01019, Peaxi162Scf00094g00045, Peaxi162Scf00094g01715, Peaxi162Scf00094g01810, Peaxi162Scf00095g00413, Peaxi162Scf00095g00912, Peaxi162Scf00096g00084, Peaxi162Scf00097g01013, Peaxi162Scf00099g00191, Peaxi162Scf00100g00017, Peaxi162Scf00100g00724, Peaxi162Scf00101g00138, Peaxi162Scf00101g00813, Peaxi162Scf00102g00086, Peaxi162Scf00102g00169, Peaxi162Scf00102g00927, Peaxi162Scf00102g01140, Peaxi162Scf00102g01237, Peaxi162Scf00102g01343, Peaxi162Scf00102g01512,
Peaxi162Scf00102g01850, Peaxi162Scf00102g01851, Peaxi162Scf00103g00035, Peaxi162Scf00103g00144, Peaxi162Scf00104g00074, Peaxi162Scf00104g01210, Peaxi162Scf00105g00077, Peaxi162Scf00105g01010, Peaxi162Scf00108g00115, Peaxi162Scf00108g00121, Peaxi162Scf00108g00912, Peaxi162Scf00110g00123, Peaxi162Scf00110g00197, Peaxi162Scf00110g00720, Peaxi162Scf00110g01110, Peaxi162Scf00111g00008, Peaxi162Scf00111g00137, Peaxi162Scf00111g00533, Peaxi162Scf00111g00823, Peaxi162Scf00111g01017, Peaxi162Scf00111g01475, Peaxi162Scf00111g01480, Peaxi162Scf00112g01217, Peaxi162Scf00114g00029, Peaxi162Scf00114g00044,
Peaxi162Scf00114g00812, Peaxi162Scf00116g00510, Peaxi162Scf00116g01621, Peaxi162Scf00117g00116, Peaxi162Scf00117g01519, Peaxi162Scf00119g00519, Peaxi162Scf00120g01119, Peaxi162Scf00121g02310, Peaxi162Scf00122g02013, Peaxi162Scf00122g02417, Peaxi162Scf00124g01724, Peaxi162Scf00125g00122, Peaxi162Scf00125g01022, Peaxi162Scf00126g00237, Peaxi162Scf00127g00006, Peaxi162Scf00128g00033, Peaxi162Scf00128g00134, Peaxi162Scf00128g00449, Peaxi162Scf00128g00629, Peaxi162Scf00128g00930, Peaxi162Scf00128g01137, Peaxi162Scf00128g01335, Peaxi162Scf00128g01713, Peaxi162Scf00129g00735, Peaxi162Scf00130g00520,
Peaxi162Scf00130g01015, Peaxi162Scf00131g00127, Peaxi162Scf00131g01118, Peaxi162Scf00131g01514, Peaxi162Scf00132g00037, Peaxi162Scf00132g00120, Peaxi162Scf00132g00240, Peaxi162Scf00135g00132, Peaxi162Scf00135g00213, Peaxi162Scf00135g01413, Peaxi162Scf00136g00032, Peaxi162Scf00136g01213, Peaxi162Scf00136g01810, Peaxi162Scf00137g00313, Peaxi162Scf00139g00098, Peaxi162Scf00139g00819, Peaxi162Scf00139g00821, Peaxi162Scf00139g01321, Peaxi162Scf00140g00310, Peaxi162Scf00140g01352, Peaxi162Scf00141g00717, Peaxi162Scf00141g01331, Peaxi162Scf00145g00117, Peaxi162Scf00145g01313, Peaxi162Scf00146g00068,
Peaxi162Scf00146g00517, Peaxi162Scf00146g00616, Peaxi162Scf00146g01120, Peaxi162Scf00146g01316, Peaxi162Scf00147g01111, Peaxi162Scf00149g00014, Peaxi162Scf00149g00722, Peaxi162Scf00150g00213, Peaxi162Scf00151g00610, Peaxi162Scf00152g00012, Peaxi162Scf00152g00111, Peaxi162Scf00152g00242, Peaxi162Scf00152g00329, Peaxi162Scf00152g00643, Peaxi162Scf00152g01220, Peaxi162Scf00152g01342, Peaxi162Scf00152g01429, Peaxi162Scf00153g00091, Peaxi162Scf00153g00217, Peaxi162Scf00153g01027, Peaxi162Scf00153g10115, Peaxi162Scf00154g00133, Peaxi162Scf00154g00320, Peaxi162Scf00156g01113, Peaxi162Scf00157t00021,
Peaxi162Scf00158g00003, Peaxi162Scf00158g00103, Peaxi162Scf00159g00034, Peaxi162Scf00159g01021, Peaxi162Scf00159g01112, Peaxi162Scf00160g00719, Peaxi162Scf00160g01617, Peaxi162Scf00161g00914, Peaxi162Scf00163g00009, Peaxi162Scf00164g00114, Peaxi162Scf00164g00116, Peaxi162Scf00164g00414, Peaxi162Scf00164g01010, Peaxi162Scf00165g01320, Peaxi162Scf00165g01815, Peaxi162Scf00166g00428, Peaxi162Scf00166g00530, Peaxi162Scf00166g00626, Peaxi162Scf00167g01121, Peaxi162Scf00167g01124, Peaxi162Scf00169g00621, Peaxi162Scf00169g01812, Peaxi162Scf00170g00122, Peaxi162Scf00170g00124, Peaxi162Scf00170g00129,
Peaxi162Scf00170g00819, Peaxi162Scf00171g00094, Peaxi162Scf00171g00115, Peaxi162Scf00171g00129, Peaxi162Scf00171g00427, Peaxi162Scf00171g00619, Peaxi162Scf00171g00621, Peaxi162Scf00171g00631, Peaxi162Scf00171g00918, Peaxi162Scf00171g00930, Peaxi162Scf00174g00011, Peaxi162Scf00174g00073, Peaxi162Scf00174g00130, Peaxi162Scf00174g01410, Peaxi162Scf00175g00016, Peaxi162Scf00175g00125, Peaxi162Scf00175g00431, Peaxi162Scf00176g00161, Peaxi162Scf00176g01638, Peaxi162Scf00177g00218, Peaxi162Scf00177g00512, Peaxi162Scf00178g00067, Peaxi162Scf00178g00615, Peaxi162Scf00180g00029, Peaxi162Scf00180g00216,
Peaxi162Scf00182g00009, Peaxi162Scf00183g00717, Peaxi162Scf00184g00001, Peaxi162Scf00184g00126, Peaxi162Scf00185g00131, Peaxi162Scf00185g00822, Peaxi162Scf00186g00007, Peaxi162Scf00188g00134, Peaxi162Scf00189g00129, Peaxi162Scf00189g00133, Peaxi162Scf00189g00521, Peaxi162Scf00189g00920, Peaxi162Scf00192g01212, Peaxi162Scf00194g00014, Peaxi162Scf00194g00518, Peaxi162Scf00194g00937, Peaxi162Scf00195g00099, Peaxi162Scf00197g00026, Peaxi162Scf00197g00052, Peaxi162Scf00198g00015, Peaxi162Scf00199g01018, Peaxi162Scf00201g10021, Peaxi162Scf00203g00126, Peaxi162Scf00204g00085, Peaxi162Scf00205g00818,
Peaxi162Scf00205g00924, Peaxi162Scf00205g01217, Peaxi162Scf00206g00019, Peaxi162Scf00206g00063, Peaxi162Scf00206g01013, Peaxi162Scf00207g00442, Peaxi162Scf00207g00511, Peaxi162Scf00207g00635, Peaxi162Scf00207g01035, Peaxi162Scf00207g01241, Peaxi162Scf00207g01364, Peaxi162Scf00207g01546, Peaxi162Scf00208g00075, Peaxi162Scf00208g00173, Peaxi162Scf00209g00016, Peaxi162Scf00209g00021, Peaxi162Scf00209g00516, Peaxi162Scf00209g00714, Peaxi162Scf00209g00931, Peaxi162Scf00209g00948, Peaxi162Scf00211g00232, Peaxi162Scf00213g00102, Peaxi162Scf00214g01313, Peaxi162Scf00216g01426, Peaxi162Scf00217t00021,
Peaxi162Scf00218g00166, Peaxi162Scf00218g00178, Peaxi162Scf00222g00246, Peaxi162Scf00223g01015, Peaxi162Scf00224g00034, Peaxi162Scf00224g00101, Peaxi162Scf00224g00717, Peaxi162Scf00225g00128, Peaxi162Scf00225g00143, Peaxi162Scf00226g00416, Peaxi162Scf00226g00716, Peaxi162Scf00226t00011, Peaxi162Scf00227g00004, Peaxi162Scf00228g00224, Peaxi162Scf00228g00226, Peaxi162Scf00231g00328, Peaxi162Scf00231g00616, Peaxi162Scf00231g00726, Peaxi162Scf00231g01114, Peaxi162Scf00232g00041, Peaxi162Scf00232g00419, Peaxi162Scf00232g00910, Peaxi162Scf00232g10023, Peaxi162Scf00232t00111, Peaxi162Scf00234g00811,
Peaxi162Scf00235g00418, Peaxi162Scf00235t00081, Peaxi162Scf00238g00084, Peaxi162Scf00238g00149, Peaxi162Scf00242g01319, Peaxi162Scf00243g00102, Peaxi162Scf00243g00151, Peaxi162Scf00245g00117, Peaxi162Scf00246g00023, Peaxi162Scf00246g01115, Peaxi162Scf00247g00005, Peaxi162Scf00247g00049, Peaxi162Scf00247g00614, Peaxi162Scf00249g00062, Peaxi162Scf00249g00068, Peaxi162Scf00251g01217, Peaxi162Scf00253g01410, Peaxi162Scf00254g00041, Peaxi162Scf00254g00068, Peaxi162Scf00254g00215, Peaxi162Scf00254g00421, Peaxi162Scf00254g00512, Peaxi162Scf00256g00817, Peaxi162Scf00258g00314, Peaxi162Scf00258g00431,
Peaxi162Scf00258g00523, Peaxi162Scf00258g00720, Peaxi162Scf00258g00724, Peaxi162Scf00259g00009, Peaxi162Scf00259g00104, Peaxi162Scf00259g00126, Peaxi162Scf00261g00047, Peaxi162Scf00262g00025, Peaxi162Scf00263g00229, Peaxi162Scf00263g00523, Peaxi162Scf00263g01019, Peaxi162Scf00264g00089, Peaxi162Scf00264g00838, Peaxi162Scf00268g00069, Peaxi162Scf00268g01418, Peaxi162Scf00270g00317, Peaxi162Scf00270g00824, Peaxi162Scf00271g00133, Peaxi162Scf00271g00832, Peaxi162Scf00271g00835, Peaxi162Scf00273g00320, Peaxi162Scf00274g00351, Peaxi162Scf00274g00446, Peaxi162Scf00274g00452, Peaxi162Scf00275g00215,
Peaxi162Scf00276g01016, Peaxi162Scf00282g00062, Peaxi162Scf00282g00133, Peaxi162Scf00282g00137, Peaxi162Scf00284g00131, Peaxi162Scf00284g00819, Peaxi162Scf00285g00443, Peaxi162Scf00285g00824, Peaxi162Scf00285g00922, Peaxi162Scf00286g00223, Peaxi162Scf00286g00829, Peaxi162Scf00286g00938, Peaxi162Scf00286g00941, Peaxi162Scf00288g00005, Peaxi162Scf00288g00006, Peaxi162Scf00288g00007, Peaxi162Scf00288g00816, Peaxi162Scf00288g01016, Peaxi162Scf00294g00005, Peaxi162Scf00295g00033, Peaxi162Scf00295g00075, Peaxi162Scf00297g00086, Peaxi162Scf00297g00109, Peaxi162Scf00299g00549, Peaxi162Scf00299g00636,
Peaxi162Scf00300g00087, Peaxi162Scf00300g00828, Peaxi162Scf00304g00081, Peaxi162Scf00304g01115, Peaxi162Scf00304g01349, Peaxi162Scf00305g01116, Peaxi162Scf00309g00620, Peaxi162Scf00309g00623, Peaxi162Scf00309g00916, Peaxi162Scf00311g01420, Peaxi162Scf00313g00914, Peaxi162Scf00314g00229, Peaxi162Scf00314g00235, Peaxi162Scf00314g00335, Peaxi162Scf00314g00437, Peaxi162Scf00314g00634, Peaxi162Scf00314g01041, Peaxi162Scf00316g00026, Peaxi162Scf00321g00008, Peaxi162Scf00321g00041, Peaxi162Scf00323g00616, Peaxi162Scf00324g00113, Peaxi162Scf00324g00227, Peaxi162Scf00325g00004, Peaxi162Scf00328g00022,
Peaxi162Scf00328g00117, Peaxi162Scf00328g00128, Peaxi162Scf00328g00319, Peaxi162Scf00328g01215, Peaxi162Scf00329g00011, Peaxi162Scf00329g00212, Peaxi162Scf00329g00929, Peaxi162Scf00329g00938, Peaxi162Scf00329g00939, Peaxi162Scf00329g00940, Peaxi162Scf00331g00003, Peaxi162Scf00332g00029, Peaxi162Scf00332g00771, Peaxi162Scf00333g00512, Peaxi162Scf00336g00087, Peaxi162Scf00336g01716, Peaxi162Scf00339g00512, Peaxi162Scf00341g00410, Peaxi162Scf00342g00025, Peaxi162Scf00344g00199, Peaxi162Scf00344g01711, Peaxi162Scf00344g02023, Peaxi162Scf00345g00022, Peaxi162Scf00345g01028, Peaxi162Scf00346g00112,
Peaxi162Scf00347g00020, Peaxi162Scf00347g00517, Peaxi162Scf00347g00623, Peaxi162Scf00348g00126, Peaxi162Scf00349t00031, Peaxi162Scf00350g00058, Peaxi162Scf00351g00322, Peaxi162Scf00351g00326, Peaxi162Scf00351g00517, Peaxi162Scf00353g00001, Peaxi162Scf00353g00743, Peaxi162Scf00357g00114, Peaxi162Scf00357g00528, Peaxi162Scf00359g00324, Peaxi162Scf00360g00314, Peaxi162Scf00361g00612, Peaxi162Scf00362g00137, Peaxi162Scf00362g00337, Peaxi162Scf00362g00348, Peaxi162Scf00362g00641, Peaxi162Scf00362g00940, Peaxi162Scf00362g01152, Peaxi162Scf00362g11100, Peaxi162Scf00363g00323, Peaxi162Scf00364g00057,
Peaxi162Scf00365g00618, Peaxi162Scf00367g00011, Peaxi162Scf00367g00519, Peaxi162Scf00367g00520, Peaxi162Scf00372g00722, Peaxi162Scf00375g00035, Peaxi162Scf00376g00010, Peaxi162Scf00376g00210, Peaxi162Scf00377g00920, Peaxi162Scf00379g00084, Peaxi162Scf00379g00210, Peaxi162Scf00379g00515, Peaxi162Scf00382g00032, Peaxi162Scf00382g00219, Peaxi162Scf00384g00211, Peaxi162Scf00384g00421, Peaxi162Scf00386g00110, Peaxi162Scf00388g01015, Peaxi162Scf00389g00425, Peaxi162Scf00389g00942, Peaxi162Scf00390g00329, Peaxi162Scf00390g00330, Peaxi162Scf00390g00821, Peaxi162Scf00391g00320, Peaxi162Scf00392g00023,
Peaxi162Scf00393g00043, Peaxi162Scf00394g00061, Peaxi162Scf00394g00617, Peaxi162Scf00394g00716, Peaxi162Scf00394g00818, Peaxi162Scf00395g00012, Peaxi162Scf00398g00018, Peaxi162Scf00398g00717, Peaxi162Scf00399g00519, Peaxi162Scf00401g00003, Peaxi162Scf00401g00035, Peaxi162Scf00401g00087, Peaxi162Scf00402g00013, Peaxi162Scf00404g00061, Peaxi162Scf00404g00079, Peaxi162Scf00405g00135, Peaxi162Scf00405g01311, Peaxi162Scf00406g00025, Peaxi162Scf00406g00128, Peaxi162Scf00406g01118, Peaxi162Scf00407g00416, Peaxi162Scf00407g00626, Peaxi162Scf00408g00833, Peaxi162Scf00408g00839, Peaxi162Scf00409g00416,
Peaxi162Scf00410g00019, Peaxi162Scf00411g00049, Peaxi162Scf00411g00117, Peaxi162Scf00413g00061, Peaxi162Scf00413g00118, Peaxi162Scf00416g00418, Peaxi162Scf00417g01111, Peaxi162Scf00419g00024, Peaxi162Scf00420g00728, Peaxi162Scf00420g00830, Peaxi162Scf00420g00847, Peaxi162Scf00421g00121, Peaxi162Scf00422g00049, Peaxi162Scf00423g00057, Peaxi162Scf00424g00018, Peaxi162Scf00427g00719, Peaxi162Scf00428g00106, Peaxi162Scf00428g00318, Peaxi162Scf00428g00814, Peaxi162Scf00429g00714, Peaxi162Scf00431g00076, Peaxi162Scf00433g00411, Peaxi162Scf00433g00412, Peaxi162Scf00434g00066, Peaxi162Scf00434g00727,
Peaxi162Scf00437g00052, Peaxi162Scf00437g00320, Peaxi162Scf00437g00635, Peaxi162Scf00438g00624, Peaxi162Scf00439g00063, Peaxi162Scf00439g00064, Peaxi162Scf00439g00071, Peaxi162Scf00439g00082, Peaxi162Scf00439g00084, Peaxi162Scf00439g00091, Peaxi162Scf00439g00092, Peaxi162Scf00440g00111, Peaxi162Scf00440g00217, Peaxi162Scf00441g00218, Peaxi162Scf00442g00029, Peaxi162Scf00442g00526, Peaxi162Scf00444g00118, Peaxi162Scf00444g00236, Peaxi162Scf00447g00091, Peaxi162Scf00450g00075, Peaxi162Scf00450g00124, Peaxi162Scf00450g00417, Peaxi162Scf00450g00513, Peaxi162Scf00450g00868, Peaxi162Scf00452g00229,
Peaxi162Scf00454g00327, Peaxi162Scf00454g10013, Peaxi162Scf00455g00139, Peaxi162Scf00456g00026, Peaxi162Scf00456t00002, Peaxi162Scf00457g00054, Peaxi162Scf00459g00837, Peaxi162Scf00460g00041, Peaxi162Scf00460g00412, Peaxi162Scf00462g00028, Peaxi162Scf00463g00121, Peaxi162Scf00463g00215, Peaxi162Scf00463g00426, Peaxi162Scf00464g00436, Peaxi162Scf00465g00812, Peaxi162Scf00468g00023, Peaxi162Scf00469g00034, Peaxi162Scf00469g00141, Peaxi162Scf00470g00048, Peaxi162Scf00471g00710, Peaxi162Scf00474g00216, Peaxi162Scf00474g00732, Peaxi162Scf00476g00039, Peaxi162Scf00477g00820, Peaxi162Scf00480g00073,
Peaxi162Scf00481g00052, Peaxi162Scf00481g00619, Peaxi162Scf00484g00210, Peaxi162Scf00485g00052, Peaxi162Scf00486g00116, Peaxi162Scf00486g00311, Peaxi162Scf00486t00011, Peaxi162Scf00488g00042, Peaxi162Scf00488g00924, Peaxi162Scf00489g00024, Peaxi162Scf00490g00028, Peaxi162Scf00490g00311, Peaxi162Scf00496g00075, Peaxi162Scf00498g00525, Peaxi162Scf00498g00620, Peaxi162Scf00499g00413, Peaxi162Scf00500g00310, Peaxi162Scf00505g00045, Peaxi162Scf00515g00222, Peaxi162Scf00515g00518, Peaxi162Scf00516g00033, Peaxi162Scf00516g00328, Peaxi162Scf00516g00519, Peaxi162Scf00517g00062, Peaxi162Scf00518g00425,
Peaxi162Scf00521g00036, Peaxi162Scf00521g00072, Peaxi162Scf00521t00011, Peaxi162Scf00522g00115, Peaxi162Scf00523g00062, Peaxi162Scf00525g00058, Peaxi162Scf00526g00068, Peaxi162Scf00526g00069, Peaxi162Scf00527g00311, Peaxi162Scf00527g00718, Peaxi162Scf00528g00121, Peaxi162Scf00532g00056, Peaxi162Scf00534g00211, Peaxi162Scf00535g00046, Peaxi162Scf00535g00620, Peaxi162Scf00535g00733, Peaxi162Scf00536t00051, Peaxi162Scf00538g00530, Peaxi162Scf00540g00011, Peaxi162Scf00544g00313, Peaxi162Scf00546g00007, Peaxi162Scf00546g00021, Peaxi162Scf00548g00024, Peaxi162Scf00548g00510, Peaxi162Scf00549g00315,
Peaxi162Scf00550g00052, Peaxi162Scf00553g00033, Peaxi162Scf00553g00086, Peaxi162Scf00554g00098, Peaxi162Scf00554g00422, Peaxi162Scf00558g00413, Peaxi162Scf00559g00213, Peaxi162Scf00563g00007, Peaxi162Scf00565g00015, Peaxi162Scf00565g00047, Peaxi162Scf00566g00218, Peaxi162Scf00569g00116, Peaxi162Scf00569g10016, Peaxi162Scf00570g00004, Peaxi162Scf00576g00120, Peaxi162Scf00580g00016, Peaxi162Scf00580g00419, Peaxi162Scf00581g00021, Peaxi162Scf00583g00530, Peaxi162Scf00584g00031, Peaxi162Scf00585g00061, Peaxi162Scf00585g00513, Peaxi162Scf00589g00320, Peaxi162Scf00589g00323, Peaxi162Scf00591g00027,
Peaxi162Scf00592g00464, Peaxi162Scf00595g00415, Peaxi162Scf00595g00424, Peaxi162Scf00597g00420, Peaxi162Scf00604g00018, Peaxi162Scf00608g00008, Peaxi162Scf00608g00319, Peaxi162Scf00610g00360, Peaxi162Scf00611g00017, Peaxi162Scf00611g00020, Peaxi162Scf00616g00316, Peaxi162Scf00618g00418, Peaxi162Scf00620g00039, Peaxi162Scf00620g00617, Peaxi162Scf00623g00114, Peaxi162Scf00624g00033, Peaxi162Scf00625g00034, Peaxi162Scf00626g00616, Peaxi162Scf00634g00325, Peaxi162Scf00635g00918, Peaxi162Scf00638g00414, Peaxi162Scf00643g00428, Peaxi162Scf00647g00014, Peaxi162Scf00647g00325, Peaxi162Scf00651g00114,
Peaxi162Scf00651t00063, Peaxi162Scf00652g00018, Peaxi162Scf00652g00215, Peaxi162Scf00654g00003, Peaxi162Scf00655g00023, Peaxi162Scf00655g00327, Peaxi162Scf00658g00212, Peaxi162Scf00660g00046, Peaxi162Scf00660g00119, Peaxi162Scf00661g00042, Peaxi162Scf00661g00421, Peaxi162Scf00662g00021, Peaxi162Scf00663g00010, Peaxi162Scf00670g00348, Peaxi162Scf00671g00052, Peaxi162Scf00672g00047, Peaxi162Scf00673g00111, Peaxi162Scf00673g00228, Peaxi162Scf00679g00016, Peaxi162Scf00681g00022, Peaxi162Scf00681g00436, Peaxi162Scf00683g00043, Peaxi162Scf00683g00441, Peaxi162Scf00683g00454, Peaxi162Scf00684g00565,
Peaxi162Scf00688g00427, Peaxi162Scf00689g00017, Peaxi162Scf00689g00342, Peaxi162Scf00689g00564, Peaxi162Scf00691g00215, Peaxi162Scf00691g00518, Peaxi162Scf00692g00414, Peaxi162Scf00698g00117, Peaxi162Scf00700g00067, Peaxi162Scf00700g00139, Peaxi162Scf00700g00142, Peaxi162Scf00700g00238, Peaxi162Scf00700g00430, Peaxi162Scf00709g00322, Peaxi162Scf00710g00013, Peaxi162Scf00714g00427, Peaxi162Scf00717g00001, Peaxi162Scf00717g00314, Peaxi162Scf00718g00053, Peaxi162Scf00719g00031, Peaxi162Scf00719g00032, Peaxi162Scf00732g00044, Peaxi162Scf00732g00248, Peaxi162Scf00740g00002, Peaxi162Scf00740g00017,
Peaxi162Scf00740g00143, Peaxi162Scf00740g00331, Peaxi162Scf00740g00427, Peaxi162Scf00740g00562, Peaxi162Scf00744g00039, Peaxi162Scf00744g00349, Peaxi162Scf00748g00037, Peaxi162Scf00751g00044, Peaxi162Scf00753g00336, Peaxi162Scf00753g00616, Peaxi162Scf00756g00043, Peaxi162Scf00760g00025, Peaxi162Scf00763g00232, Peaxi162Scf00763g00326, Peaxi162Scf00763g00330, Peaxi162Scf00763g00428, Peaxi162Scf00765g00313, Peaxi162Scf00766g00210, Peaxi162Scf00767g00037, Peaxi162Scf00769g00003, Peaxi162Scf00770g00115, Peaxi162Scf00771g00012, Peaxi162Scf00774g00121, Peaxi162Scf00775g00042, Peaxi162Scf00776g00033,
Peaxi162Scf00776g00227, Peaxi162Scf00779g00412, Peaxi162Scf00780g00012, Peaxi162Scf00783g00122, Peaxi162Scf00783g00216, Peaxi162Scf00784g00044, Peaxi162Scf00786g00322, Peaxi162Scf00788g00013, Peaxi162Scf00788g00033, Peaxi162Scf00790g00017, Peaxi162Scf00793g00215, Peaxi162Scf00793g00218, Peaxi162Scf00793g00363, Peaxi162Scf00794g00014, Peaxi162Scf00795g00018, Peaxi162Scf00795g00039, Peaxi162Scf00798g00027, Peaxi162Scf00798g00318, Peaxi162Scf00799g00025, Peaxi162Scf00803g00218, Peaxi162Scf00803g00219, Peaxi162Scf00803g00314, Peaxi162Scf00804g00017, Peaxi162Scf00809g00418, Peaxi162Scf00811g00334,
Peaxi162Scf00813g00002, Peaxi162Scf00814g00225, Peaxi162Scf00818g00019, Peaxi162Scf00818g00526, Peaxi162Scf00823g00039, Peaxi162Scf00825g00122, Peaxi162Scf00825g00231, Peaxi162Scf00825g00235, Peaxi162Scf00827g00063, Peaxi162Scf00827g00065, Peaxi162Scf00828g00210, Peaxi162Scf00833g00534, Peaxi162Scf00833g00535, Peaxi162Scf00836g00037, Peaxi162Scf00840t00042, Peaxi162Scf00841g00024, Peaxi162Scf00845g00031, Peaxi162Scf00848g00023, Peaxi162Scf00848g00224, Peaxi162Scf00853g00433, Peaxi162Scf00856t00001, Peaxi162Scf00860g00435, Peaxi162Scf00863g00003, Peaxi162Scf00876g00032, Peaxi162Scf00877g00021,
Peaxi162Scf00877g00126, Peaxi162Scf00880g00321, Peaxi162Scf00882g00024, Peaxi162Scf00890g00001, Peaxi162Scf00890g00014, Peaxi162Scf00890g00115, Peaxi162Scf00893g00434, Peaxi162Scf00897g00114, Peaxi162Scf00897g00210, Peaxi162Scf00900g00110, Peaxi162Scf00901g00045, Peaxi162Scf00904g00119, Peaxi162Scf00904g00454, Peaxi162Scf00904g00457, Peaxi162Scf00904g00464, Peaxi162Scf00911g00316, Peaxi162Scf00912g00144, Peaxi162Scf00915g00027, Peaxi162Scf00915g00031, Peaxi162Scf00915g00122, Peaxi162Scf00916g00007, Peaxi162Scf00916g00131, Peaxi162Scf00919g00310, Peaxi162Scf00920g00012, Peaxi162Scf00921g00131,
Peaxi162Scf00921g00217, Peaxi162Scf00926g00112, Peaxi162Scf00928g00006, Peaxi162Scf00928g00025, Peaxi162Scf00928g00112, Peaxi162Scf00929g00412, Peaxi162Scf00929g00711, Peaxi162Scf00931g00018, Peaxi162Scf00931g00022, Peaxi162Scf00931g00029, Peaxi162Scf00944g00023, Peaxi162Scf00945g00215, Peaxi162Scf00948g00113, Peaxi162Scf00949g00112, Peaxi162Scf00951g00329, Peaxi162Scf00952g00110, Peaxi162Scf00953g00039, Peaxi162Scf00953g00216, Peaxi162Scf00954g00037, Peaxi162Scf00957g00016, Peaxi162Scf00957g00321, Peaxi162Scf00957g00326, Peaxi162Scf00959g00414, Peaxi162Scf00964g00141, Peaxi162Scf00964g00153,
Peaxi162Scf00970g00146, Peaxi162Scf00975t00011, Peaxi162Scf00981g00020, Peaxi162Scf00981g00421, Peaxi162Scf00986g00225, Peaxi162Scf00987g00418, Peaxi162Scf00992g00007, Peaxi162Scf00994g00001, Peaxi162Scf00998g00025, Peaxi162Scf01004g00013, Peaxi162Scf01010g00010, Peaxi162Scf01010g00218, Peaxi162Scf01012g00011, Peaxi162Scf01013g00012, Peaxi162Scf01013g00124, Peaxi162Scf01013g00127, Peaxi162Scf01015g00113, Peaxi162Scf01021g00124, Peaxi162Scf01021g00126, Peaxi162Scf01022g00322, Peaxi162Scf01026g00243, Peaxi162Scf01039g00019, Peaxi162Scf01039g00134, Peaxi162Scf01044g00227, Peaxi162Scf01049g00047,
Peaxi162Scf01052g00324, Peaxi162Scf01054g00016, Peaxi162Scf01056g00241, Peaxi162Scf01058g00153, Peaxi162Scf01064g00259, Peaxi162Scf01069g10012, Peaxi162Scf01087g00127, Peaxi162Scf01100g00012, Peaxi162Scf01105g00015, Peaxi162Scf01113t00001, Peaxi162Scf01115g00005, Peaxi162Scf01123g00018, Peaxi162Scf01124g00124, Peaxi162Scf01141g00035, Peaxi162Scf01141g00124, Peaxi162Scf01144g00010, Peaxi162Scf01149g00113, Peaxi162Scf01149g00213, Peaxi162Scf01149g00318, Peaxi162Scf01156g00005, Peaxi162Scf01159g00015, Peaxi162Scf01161g00322, Peaxi162Scf01172g00034, Peaxi162Scf01181g00019, Peaxi162Scf01192g00029,
Peaxi162Scf01194g00139, Peaxi162Scf01204g00126, Peaxi162Scf01205g00019, Peaxi162Scf01216g00039, Peaxi162Scf01216g00047, Peaxi162Scf01216g00052, Peaxi162Scf01216g00064, Peaxi162Scf01216g00070, Peaxi162Scf01242g00022, Peaxi162Scf01242g00032, Peaxi162Scf01243g00018, Peaxi162Scf01257g00026, Peaxi162Scf01258g00118, Peaxi162Scf01312g00009, Peaxi162Scf01312g00019, Peaxi162Scf01312g00057, Peaxi162Scf01313g00116, Peaxi162Scf01313g00117, Peaxi162Scf01313g00119, Peaxi162Scf01327g00134, Peaxi162Scf01343g00111, Peaxi162Scf01350g00124, Peaxi162Scf01372g00048, Peaxi162Scf01405g00014, Peaxi162Scf01415g00032,
Peaxi162Scf01424g00013, Peaxi162Scf01446g00004, Peaxi162Scf01447t00001, Peaxi162Scf01452g00006, Peaxi162Scf01514g00022, Peaxi162Scf01528t00002, Peaxi162Scf01547g00007, Peaxi162Scf01558g00018, Peaxi162Scf01569g00002, Peaxi162Scf01573g00010, Peaxi162Scf01615g00010, Peaxi162Scf01619g00008, Peaxi162Scf01622g00011, Peaxi162Scf01651g00004, Peaxi162Scf01826g00015, Peaxi162Scf01955g00005, Peaxi162Scf01969g00020, Peaxi162Scf02035g00009, Peaxi162Scf02113g00015, Peaxi162Scf02119g00002, Peaxi162Scf02133g00022, Peaxi162Scf02754g00120, Peaxi162Scf02754g10013, Peaxi162Scf03098g00003, Peaxi162Scf03709g00004,
Peaxi162Scf03783g00001, Peaxi162Scf03898g00004, Peaxi162Scf04054g00001, Peaxi162Scf07198g00001, Peaxi162Scf09064g00003
